A KEGG organism pathway
Organism: Pseudomonas zeae (Prokaryotes > Bacteria > other Gammaproteobacteria > Pseudomonas)
Genes are placed on KEGG's reference pathway by orthology. The organism may not use every step.

Genes:
- fliE (HU754_009225): flagellar hook-basal body complex protein FliE [K02408]
- fliF (HU754_009230): flagellar M-ring protein FliF [K02409]
- fliG (HU754_009235): flagellar motor switch protein FliG [K02410]
- fliH (HU754_009240): flagellar assembly protein FliH [K02411]
- fliI (HU754_009245): flagellar protein export ATPase FliI [K02412; EC 7.4.2.8]
- fliJ (HU754_009250): flagella biosynthesis chaperone FliJ [K02413]
- HU754_009270: flagellar hook-length control protein FliK [K02414]
- fliL (HU754_009275): flagellar basal body-associated protein FliL [K02415]
- fliL (HU754_028985): flagellar basal body-associated protein FliL [K02415]
- fliM (HU754_009280): flagellar motor switch protein FliM [K02416]
- fliN (HU754_009285): flagellar motor switch protein FliN [K02417]
- fliO (HU754_009290): flagellar biosynthetic protein FliO [K02418]
- fliP (HU754_009295): flagellar type III secretion system pore protein FliP [K02419]
- fliQ (HU754_009300): flagellar biosynthesis protein FliQ [K02420]
- fliR (HU754_009305): flagellar type III secretion system protein FliR [K02421]
- flhA (HU754_009350): flagellar biosynthesis protein FlhA [K02400]
- flhB (HU754_009310): flagellar biosynthesis protein FlhB [K02401]
- flgA (HU754_022455): flagellar basal body P-ring formation protein FlgA [K02386]
- flgB (HU754_022440): flagellar basal body rod protein FlgB [K02387]
- flgC (HU754_022435): flagellar basal body rod protein FlgC [K02388]
- flgD (HU754_022430): flagellar hook assembly protein FlgD [K02389]
- flgE (HU754_022425): flagellar hook protein FlgE [K02390]
- HU754_009060: flagellar basal body rod protein FlgF [K02391]
- flgG (HU754_009065): flagellar basal-body rod protein FlgG [K02392]
- flgH (HU754_009070): flagellar basal body L-ring protein FlgH [K02393]
- HU754_009075: flagellar basal body P-ring protein FlgI [K02394]
- flgJ (HU754_009080): flagellar assembly peptidoglycan hydrolase FlgJ [K02395]
- flgK (HU754_009085): flagellar hook-associated protein FlgK [K02396]
- HU754_009090: flagellar hook-associated protein 3 [K02397]
- HU754_023830: OmpA family protein [K21218]
- HU754_009185: flagellin FliC [K02406]
- fliD (HU754_009195): flagellar filament capping protein FliD [K02407]
- fliS (HU754_009200): flagellar export chaperone FliS [K02422]
- HU754_009205: flagellar protein FliT [K02423]
- motA (HU754_003655): flagellar motor stator protein MotA [K02556]
- HU754_009390: flagellar motor protein [K02556]
- motB (HU754_003660): flagellar motor protein MotB [K02557]
- motD (HU754_009395): flagellar motor protein MotD [K02557]
- flgM (HU754_022460): flagellar biosynthesis anti-sigma factor FlgM [K02398]
- HU754_022465: flagellar protein FlgN [K02399]
- tcyJ (HU754_002260): cystine ABC transporter substrate-binding protein [K02424]
- HU754_028725: transporter substrate-binding domain-containing protein [K02424]
- rpoD (HU754_027505): RNA polymerase sigma factor RpoD [K03086]
- HU754_009210: sigma-54 dependent transcriptional regulator [K10941]
- HU754_005740: RNA polymerase factor sigma-54 [K03092]
- HU754_009220: sigma-54 dependent transcriptional regulator [K10943]
- HU754_009365: RNA polymerase sigma factor FliA [K02405]

Name of this pathway: Flagellar assembly - Pseudomonas zeae
KEGG pathway pze02040
Class: Cellular Processes > Cell motility
